Nucleotides and nucleic acids in Marinomonas polaris DSM 16579
Subsystem of EMBL GEMs Marinomonas polaris DSM 16579, a genome-scale metabolic model of Marinomonas polaris DSM 16579. It holds 6 reactions and 3 genes.
The model file names no subsystems; reactions are grouped by the subsystem or pathway that their identifiers have in BiGG, VMH, KEGG or MetaCyc, so a group may be only a fragment of its pathway.

1. 3  nucleotidase  3  AMP (3NUCLE1), EC 3.1.3.6
   H2O + 3'-AMP → Adenosine + Phosphate  (cytosol)
   Genes: WP_072840780.1

2. 3  nucleotidase  3  UMP (3NUCLE2), EC 3.1.3.6
   H2O + 3'-UMP → Phosphate + Uridine  (cytosol)
   Genes: WP_072840780.1

3. 3  nucleotidase  3  cMP (3NUCLE3), EC 3.1.3.6
   H2O + 3'-cmp → Cytidine + Phosphate  (cytosol)
   Genes: WP_072840780.1

4. 3  nucleotidase  guanosine 3  phosphate (3NUCLE4), EC 3.1.3.6
   H2O + 3'-GMP → Guanosine + Phosphate  (cytosol)
   Genes: WP_072840780.1

5. Deoxyinosine kinase (DINSK)
   ATP + Deoxyinosine → ADP + DIMP  (cytosol)

6. Uricase (URIC), EC 1.7.3.3
   2 H2O + O2 + Urate → Allantoin + CO2 + Hydrogen peroxide  (cytosol)
   Genes: WP_072840491.1 or WP_072840492.1